Organism: Cucumis sativus L.
Source: MapMan bin assignment (PLAZA 5.0)

Genes assigned to this bin (5):
CsaV3_3G047200, CsaV3_5G037390, CsaV3_2G025880, CsaV3_7G026550, CsaV3_4G035320

MapMan bin: Cell wall organisation > hemicellulose > xyloglucan > biosynthesis > 1,4-beta-glucan synthase (CSLC)
Identifier: 21.2.1.1.1
Parent bin: Cell wall organisation > hemicellulose > xyloglucan > biosynthesis
